Phosphatidylethanolamine biosynthesis in Thiopseudomonas denitrificans

Class: Phospholipid metabolism. Proteins placed by automatic annotation (unreviewed entries).

Sub-pathway: phosphatidylethanolamine from CDP-diacylglycerol
Step 2 of 2: phosphatidylserine decarboxylase (EC 4.1.1.65). Genes: psd (DFQ45_103116, A0A4R6TYE6)
  a 1,2-diacyl-sn-glycero-3-phospho-L-serine + H(+) = a 1,2-diacyl-sn-glycero-3-phosphoethanolamine + CO2 [RHEA:20828]
